Glutamate metabolism in Bacteroides clarus ERR2221286
Subsystem of AGORA2 Bacteroides clarus ERR2221286, a genome-scale metabolic model of Bacteroides clarus ERR2221286, version 2.01. It holds 7 reactions and 11 genes.

1. glutamate racemase, EC 5.1.1.3
   D-Glutamate <=> L-glutamate  (cytosol)
   Genes: ERR2221286.contigs.RAST.CDS.280

2. Glutamine Synthetase, EC 6.3.1.2
   ATP + L-glutamate + Ammonium => ADP + L-glutamine + H+ + phosphate  (cytosol)
   Genes: (ERR2221286.contigs.RAST.CDS.1303 or ERR2221286.contigs.RAST.CDS.2746) or ERR2221286.contigs.RAST.CDS.308

3. glutaminase, EC 1.4.1.13, 1.4.7.1, 3.5.1.2, 3.5.1.38, 4.3.3.6, 6.3.4.2, 6.3.5.2, 6.3.5.4, 6.3.5.5
   L-glutamine + H2O => L-glutamate + Ammonium  (cytosol)
   Genes: ERR2221286.contigs.RAST.CDS.2513 or ERR2221286.contigs.RAST.CDS.1601

4. Glutamate Decarboxylase, EC 4.1.1.15
   L-glutamate + H+ => 4-Aminobutanoate + CO2  (cytosol)
   Genes: ERR2221286.contigs.RAST.CDS.2512

5. glutamate dehydrogenase (NAD), EC 1.4.1.4
   L-glutamate + H2O + NAD+ => 2-Oxoglutarate + H+ + NADH + Ammonium  (cytosol)
   Genes: ERR2221286.contigs.RAST.CDS.1043 or ERR2221286.contigs.RAST.CDS.1062

6. glutamate dehydrogenase (NADP), EC 1.4.1.4
   L-glutamate + H2O + NADP+ <=> 2-Oxoglutarate + H+ + NADPH + Ammonium  (cytosol)
   Genes: ERR2221286.contigs.RAST.CDS.1062

7. L-Glutamate:NADP+ oxidoreductase (transaminating), EC 1.4.1.13
   2 L-glutamate + NADP+ <=> 2-Oxoglutarate + L-glutamine + H+ + NADPH  (cytosol)
   Genes: ERR2221286.contigs.RAST.CDS.1312 and ERR2221286.contigs.RAST.CDS.1313

Genes: ERR2221286.contigs.RAST.CDS.1303, ERR2221286.contigs.RAST.CDS.2746, ERR2221286.contigs.RAST.CDS.308, ERR2221286.contigs.RAST.CDS.2512, ERR2221286.contigs.RAST.CDS.1043, ERR2221286.contigs.RAST.CDS.1062, ERR2221286.contigs.RAST.CDS.2513, ERR2221286.contigs.RAST.CDS.1601, ERR2221286.contigs.RAST.CDS.1312, ERR2221286.contigs.RAST.CDS.1313, ERR2221286.contigs.RAST.CDS.280